MapMan bin: Cell wall organisation > cell wall proteins > hydroxyproline-rich glycoprotein activities > extensin activities
Species: Magnolia biondii
Database: MapMan bin assignment (PLAZA 5.0)
Identifier: 21.4.1.3
Parent bin: Cell wall organisation > cell wall proteins > hydroxyproline-rich glycoprotein activities
Child terms with annotated genes: Cell wall organisation > cell wall proteins > hydroxyproline-rich glycoprotein activities > extensin activities > LRR-domain extensin (5); Cell wall organisation > cell wall proteins > hydroxyproline-rich glycoprotein activities > extensin activities > extensin glycosylation (2)

Cell wall organisation > cell wall proteins > hydroxyproline-rich glycoprotein activities > extensin activities > LRR-domain extensin (5):
- MBI18_g34215_MAGBIO
- MBI16_g31475_MAGBIO
- MBI16_g19893_MAGBIO
- MBI11_g47456_MAGBIO
- MBI05_g15477_MAGBIO

Cell wall organisation > cell wall proteins > hydroxyproline-rich glycoprotein activities > extensin activities > extensin glycosylation (2):
- MBI16_g37293_MAGBIO
- MBI15_g33455_MAGBIO
